L-cysteine biosynthesis in Streptomyces nanshensis

Class: Amino-acid biosynthesis. Proteins placed by automatic annotation (unreviewed entries).

Sub-pathway: L-cysteine from L-homocysteine and L-serine
Step 1 of 2: cystathionine beta-synthase (EC 4.2.1.22). Genes: AN218_07070 (A0A1E7L8Z8), AN221_40355 (A0A1E7LGZ0)
  L-homocysteine + L-serine = L,L-cystathionine + H2O [RHEA:10112]
